FoxO signaling pathway - Felis catus (domestic cat)
KEGG pathway fca04068
Organism: Felis catus (domestic cat) (Eukaryotes > Animals > Mammals > Carnivora)
Derived from the reference map by orthology, which does not show that the pathway is active here.
Class: Environmental Information Processing > Signal transduction

The forkhead box O (FOXO) family of transcription factors regulates the expression of genes in cellular physiological events including apoptosis, cell-cycle control, glucose metabolism, oxidative stress resistance, and longevity. A central regulatory mechanism of FOXO proteins is phosphorylation by the serine-threonine kinase Akt/protein kinase B (Akt/PKB), downstream of phosphatidylinositol 3-kinase (PI3K), in response to insulin or several growth factors. Phosphorylation at three conserved residues results in the export of FOXO proteins from the nucleus to the cytoplasm, thereby decreasing expression of FOXO target genes. In contrast, the stress-activated c-Jun N-terminal kinase (JNK) and the energy sensing AMP-activated protein kinase (AMPK), upon oxidative and nutrient stress stimuli phosphorylate and activate FoxOs. Aside from PKB, JNK and AMPK, FOXOs are regulated by multiple players through several post-translational modifications, including phosphorylation, but also acetylation, methylation and ubiquitylation.

[Interactions and regulation (reference wiring, genes placed by orthology)]
- TGFB1/TGFB2/TGFB3 activates TGFBR1/TGFBR2.
- TGFBR1/TGFBR2 activates SMAD3.
- ADP activates STK11.
- STK11 activates PRKAA2 group (PRKAA2, PRKAA1, PRKAB1, PRKAB2, PRKAG1, PRKAG3, PRKAG2) and FOXO1 group (FOXO1, FOXO3, FOXO4, FOXO6) by phosphorylation.
- PRKAA2 group activates FOXO1 group by phosphorylation.
- AMP activates STK11.
- SMAD4 activates SMAD3.
- MAPK8/MAPK10/MAPK9 activates FOXO1 group by phosphorylation.
- STK4 activates FOXO1 group by phosphorylation.
- NLK inhibits FOXO1 group by phosphorylation.
- IGF1 activates IGF1R.
- IGF1R activates IRS1 group (IRS1, IRS2, IRS3, IRS4).
- IRS1 group activates PIK3CD group (PIK3CD, PIK3CB, PIK3CA, PIK3R1, PIK3R3, PIK3R2).
- PIK3CD group activates Phosphatidylinositol-3,4,5-trisphosphate.
- Phosphatidylinositol-3,4,5-trisphosphate activates PDPK1.
- PDPK1 activates CHUK/IKBKB, AKT1/AKT3/AKT2 and SGK1/SGK2/SGK3 by phosphorylation.
- SGK1/SGK2/SGK3 inhibits FOXO1 group by phosphorylation.
- AKT1/AKT3/AKT2 activates CHUK/IKBKB by phosphorylation.
- AKT1/AKT3/AKT2 inhibits FOXO1 group by phosphorylation.
- CHUK/IKBKB inhibits FOXO1 group by phosphorylation.
- CHUK/IKBKB inhibits PTEN.
- PTEN inhibits Phosphatidylinositol-3,4,5-trisphosphate by dephosphorylation.
- INS activates INSR.
- INSR activates IRS1 group.
- SETD7 inhibits FOXO1 group by methylation.
- L-Glutamate activates GRM1.
- GRM1 binds HOMER3/HOMER1/HOMER2 and AGAP2.
- HOMER3/HOMER1/HOMER2 indirectly activates PIK3CD group.
- AGAP2 indirectly activates PIK3CD group.
- IL6 indirectly activates STAT3.
- STAT3 activates FOXO1 group.
- IL10 indirectly activates STAT3.
- CSNK1E activates FOXO1 group by phosphorylation.
- MAPK14 group (MAPK14, MAPK13, MAPK12, MAPK11) activates FOXO1 group by phosphorylation.
- CDK2 inhibits FOXO1 group by phosphorylation.
- PRMT1 activates FOXO1 group by methylation.
- USP7 inhibits FOXO1 group.
- FOXO1 group induces expression of CCNB1/CCNB2/CCNB3, CCND1/CCND2, CCNG2, CDKN2B, CDKN2D, CDKN1A, CDKN1B, RBL2, PLK1 group (PLK1, PLK2, PLK3, PLK4), GADD45B/GADD45G, FASLG, BCL2L11, TNFSF10, BCL6, BNIP3, ATG12, GABARAPL1/GABARAP/GABARAPL2, CAT, SOD2, ATM, PCK1/PCK2, G6PC1/G6PC2/G6PC3, IL7R, KLF2, S1PR1/S1PR4, RAG1/RAG2 and FBXO25/FBXO32.
- EGF activates EGFR.
- EGFR activates GRB2.
- GRB2 activates SOS1/SOS2.
- SOS1/SOS2 activates HRAS/KRAS/NRAS.
- HRAS/KRAS/NRAS activates BRAF/RAF1/ARAF.
- BRAF/RAF1/ARAF activates MAP2K1/MAP2K2 by phosphorylation.
- MAP2K1/MAP2K2 activates MAPK1/MAPK3 by phosphorylation.
- MAPK1/MAPK3 inhibits FOXO1 group by phosphorylation.

[Genes]
- TGFB1 (768263): transforming growth factor beta-1 isoform X2 [K13375]
- TGFB2 (101093414): transforming growth factor beta-2 isoform X2 [K13376]
- TGFB3 (101098469): transforming growth factor beta-3 isoform X1 [K13377]
- TGFBR1 (101094057): TGF-beta receptor type-1 isoform X1 [K04674; EC 2.7.11.30]
- TGFBR2 (101091725): TGF-beta receptor type-2 [K04388; EC 2.7.11.30]
- SMAD4 (101093650): mothers against decapentaplegic homolog 4 isoform X1 [K04501]
- SMAD3 (101101387): mothers against decapentaplegic homolog 3 [K23605]
- STK11 (101085024): serine/threonine-protein kinase STK11 isoform X2 [K07298; EC 2.7.11.1]
- PRKAA2 (101096000): 5'-AMP-activated protein kinase catalytic subunit alpha-2 isoform X1 [K07198; EC 2.7.11.31]
- PRKAA1 (101095885): 5'-AMP-activated protein kinase catalytic subunit alpha-1 isoform X3 [K07198; EC 2.7.11.31]
- PRKAB1 (101094051): 5'-AMP-activated protein kinase subunit beta-1 [K07199]
- PRKAB2 (101092284): 5'-AMP-activated protein kinase subunit beta-2 isoform X2 [K07199]
- PRKAG1 (101094684): 5'-AMP-activated protein kinase subunit gamma-1 isoform X2 [K07200]
- PRKAG3 (101092204): 5'-AMP-activated protein kinase subunit gamma-3 isoform X1 [K07200]
- PRKAG2 (101100119): 5'-AMP-activated protein kinase subunit gamma-2 isoform X1 [K07200]
- NLK (101080751): serine/threonine-protein kinase NLK [K04468; EC 2.7.11.24]
- SKP2 (101099275): S-phase kinase-associated protein 2 isoform X1 [K03875]
- MDM2 (493939): E3 ubiquitin-protein ligase Mdm2 [K06643; EC 2.3.2.27]
- SETD7 (101091191): histone-lysine N-methyltransferase SETD7 isoform X1 [K11431; EC 2.1.1.364]
- EP300 (101088344): histone acetyltransferase p300 [K04498; EC 2.3.1.48]
- CREBBP (101094471): CREB-binding protein isoform X1 [K04498; EC 2.3.1.48]
- SIRT1 (101087610): NAD-dependent protein deacetylase sirtuin-1 [K11411; EC 2.3.1.286]
- USP7 (101088134): ubiquitin carboxyl-terminal hydrolase 7 isoform X1 [K11838; EC 3.4.19.12]
- SLC2A4 (101095139): solute carrier family 2, facilitated glucose transporter member 4 [K07191]
- MAPK8 (101091310): mitogen-activated protein kinase 8 isoform X1 [K04440; EC 2.7.11.24]
- MAPK10 (101101463): mitogen-activated protein kinase 10 isoform X1 [K04440; EC 2.7.11.24]
- MAPK9 (101084765): mitogen-activated protein kinase 9 isoform X1 [K04440; EC 2.7.11.24]
- STK4 (101091185): serine/threonine-protein kinase 4 [K04411]
- IGF1 (101101237): insulin-like growth factor I isoform X3 [K05459]
- IGF1R (100500937): insulin-like growth factor 1 receptor isoform X1 [K05087; EC 2.7.10.1]
- INS (493804): insulin precursor [K04526]
- INSR (100127108): insulin receptor isoform X1 [K04527; EC 2.7.10.1]
- IRS1 (101087257): insulin receptor substrate 1 [K16172]
- IRS2 (101095791): insulin receptor substrate 2 [K07187]
- IRS3 (101100432): insulin receptor substrate 1-like [K17445]
- IRS4 (101093251): insulin receptor substrate 4 [K17446]
- PIK3CD (101094274): phosphatidylinositol 4,5-bisphosphate 3-kinase catalytic subunit delta isoform isoform X1 [K00922; EC 2.7.1.153]
- PIK3CB (101091892): LOW QUALITY PROTEIN: phosphatidylinositol 4,5-bisphosphate 3-kinase catalytic subunit beta isoform [K00922; EC 2.7.1.153]
- PIK3CA (101097413): phosphatidylinositol 4,5-bisphosphate 3-kinase catalytic subunit alpha isoform [K00922; EC 2.7.1.153]
- PIK3R1 (100271864): phosphatidylinositol 3-kinase regulatory subunit alpha isoform X3 [K02649]
- PIK3R3 (101093286): phosphatidylinositol 3-kinase regulatory subunit gamma isoform X1 [K02649]
- PIK3R2 (101093586): phosphatidylinositol 3-kinase regulatory subunit beta [K02649]
- PDPK1 (101101686): 3-phosphoinositide-dependent protein kinase 1 isoform X2 [K06276; EC 2.7.11.1]
- CHUK (101095617): inhibitor of nuclear factor kappa-B kinase subunit alpha isoform X1 [K04467; EC 2.7.11.10]
- IKBKB (100142682): inhibitor of nuclear factor kappa-B kinase subunit beta isoform X2 [K07209; EC 2.7.11.10]
- PTEN (101091813): phosphatidylinositol 3,4,5-trisphosphate 3-phosphatase and dual-specificity protein phosphatase PTEN isoform X1 [K01110; EC 3.1.3.16, 3.1.3.48, 3.1.3.67]
- AKT1 (101087931): RAC-alpha serine/threonine-protein kinase [K04456; EC 2.7.11.1]
- AKT3 (101092818): RAC-gamma serine/threonine-protein kinase isoform X2 [K04456; EC 2.7.11.1]
- AKT2 (100499544): RAC-beta serine/threonine-protein kinase isoform X1 [K04456; EC 2.7.11.1]
- SGK1 (101098954): serine/threonine-protein kinase Sgk1 isoform X4 [K13302; EC 2.7.11.1]
- SGK2 (101095733): serine/threonine-protein kinase Sgk2 isoform X1 [K13303; EC 2.7.11.1]
- SGK3 (101095636): serine/threonine-protein kinase Sgk3 isoform X2 [K13304; EC 2.7.11.1]
- FOXO1 (101096628): forkhead box protein O1 [K07201]
- FOXO3 (101081548): forkhead box protein O3 [K09408]
- FOXO4 (101089987): forkhead box protein O4 [K12358]
- FOXO6 (101092130): forkhead box protein O6 [K17847]
- GRM1 (101094104): metabotropic glutamate receptor 1 isoform X2 [K04603]
- HOMER3 (101090173): homer protein homolog 3 [K15010]
- HOMER1 (101086036): homer protein homolog 1 isoform X1 [K15010]
- HOMER2 (101097400): homer protein homolog 2 isoform X1 [K15010]
- AGAP2 (101097254): arf-GAP with GTPase, ANK repeat and PH domain-containing protein 2 isoform X3 [K17848]
- CSNK1E (101101321): casein kinase I isoform X1 [K08960; EC 2.7.11.1]
- IL6 (493687): interleukin-6 precursor [K05405]
- IL10 (493683): interleukin-10 precursor [K05443]
- STAT3 (101095698): signal transducer and activator of transcription 3 isoform X1 [K04692]
- EGF (493978): pro-epidermal growth factor precursor [K04357]
- EGFR (100510799): epidermal growth factor receptor isoform X1 [K04361; EC 2.7.10.1]
- GRB2 (101099916): growth factor receptor-bound protein 2 isoform X1 [K04364]
- SOS1 (101098862): son of sevenless homolog 1 isoform X1 [K03099]
- SOS2 (101088847): LOW QUALITY PROTEIN: son of sevenless homolog 2 [K03099]
- HRAS (751103): GTPase HRas isoform X1 [K02833]
- KRAS (751104): GTPase KRas [K07827]
- NRAS (751105): GTPase NRas [K07828]
- BRAF (101092346): serine/threonine-protein kinase B-raf isoform X4 [K04365; EC 2.7.11.1]
- RAF1 (101096047): RAF proto-oncogene serine/threonine-protein kinase isoform X2 [K04366; EC 2.7.11.1]
- ARAF (101089839): serine/threonine-protein kinase A-Raf [K08845; EC 2.7.11.1]
- MAP2K1 (101081387): dual specificity mitogen-activated protein kinase kinase 1 isoform X2 [K04368; EC 2.7.12.2]
- MAP2K2 (101100281): dual specificity mitogen-activated protein kinase kinase 2 isoform X1 [K04369; EC 2.7.12.2]
- MAPK1 (101087614): mitogen-activated protein kinase 1 [K04371; EC 2.7.11.24]
- MAPK3 (101087958): mitogen-activated protein kinase 3 [K04371; EC 2.7.11.24]
- MAPK14 (101101135): mitogen-activated protein kinase 14 isoform X1 [K04441; EC 2.7.11.24]
- MAPK13 (101091536): mitogen-activated protein kinase 13 isoform X1 [K04441; EC 2.7.11.24]
- MAPK12 (111556320): mitogen-activated protein kinase 12 [K04441; EC 2.7.11.24]
- MAPK11 (105260786): mitogen-activated protein kinase 11 isoform X1 [K04441; EC 2.7.11.24]
- CDK2 (101093368): cyclin-dependent kinase 2 isoform X2 [K02206; EC 2.7.11.22]
- PRMT1 (101095389): protein arginine N-methyltransferase 1 isoform X3 [K11434; EC 2.1.1.319]
- FOXG1 (109491380): forkhead box protein G1 [K09385]
- CCNB1 (101086284): G2/mitotic-specific cyclin-B1 [K05868]
- CCNB2 (101080972): G2/mitotic-specific cyclin-B2 isoform X2 [K21770]
- CCNB3 (101081785): LOW QUALITY PROTEIN: G2/mitotic-specific cyclin-B3 [K21771]
- CCND1 (100037407): G1/S-specific cyclin-D1 [K04503]
- CCND2 (101090950): G1/S-specific cyclin-D2 [K10151]
- CCNG2 (101097145): cyclin-G2 [K10146]
- CDKN2B (101087014): cyclin-dependent kinase 4 inhibitor B [K04685]
- CDKN2D (101091765): cyclin-dependent kinase 4 inhibitor D [K06623]
- CDKN1A (493943): cyclin-dependent kinase inhibitor 1 [K06625]
- CDKN1B (493958): cyclin-dependent kinase inhibitor 1B [K06624]
- RBL2 (101097858): LOW QUALITY PROTEIN: retinoblastoma-like protein 2 [K16332]
- PLK1 (101098508): serine/threonine-protein kinase PLK1 [K06631; EC 2.7.11.21]
- PLK2 (101092083): serine/threonine-protein kinase PLK2 [K08861; EC 2.7.11.21]
- PLK3 (101088599): serine/threonine-protein kinase PLK3 [K08862; EC 2.7.11.21]
- PLK4 (101086791): serine/threonine-protein kinase PLK4 [K08863; EC 2.7.11.21]
- GADD45B (101087971): growth arrest and DNA damage-inducible protein GADD45 beta [K04402]
- GADD45G (101086509): growth arrest and DNA damage-inducible protein GADD45 gamma [K04402]
- FASLG (493945): tumor necrosis factor ligand superfamily member 6 [K04389]
- BCL2L11 (101084615): bcl-2-like protein 11 isoform X2 [K16341]
- TNFSF10 (100174789): tumor necrosis factor ligand superfamily member 10 [K04721]
- BCL6 (101096665): B-cell lymphoma 6 protein [K15618]
- BNIP3 (768094): BCL2/adenovirus E1B 19 kDa protein-interacting protein 3 [K15464]
- ATG12 (101100938): ubiquitin-like protein ATG12 isoform X1 [K08336]
- GABARAPL1 (101083945): gamma-aminobutyric acid receptor-associated protein-like 1 [K08341]
- GABARAP (101094636): gamma-aminobutyric acid receptor-associated protein [K08341]
- GABARAPL2 (101097365): gamma-aminobutyric acid receptor-associated protein-like 2 isoform X2 [K08341]
- CAT (101093891): catalase [K03781; EC 1.11.1.6]
- SOD2 (101096985): superoxide dismutase [Mn], mitochondrial [K04564; EC 1.15.1.1]
- ATM (101089291): serine-protein kinase ATM isoform X1 [K04728; EC 2.7.11.1]
- PCK1 (101089256): LOW QUALITY PROTEIN: phosphoenolpyruvate carboxykinase, cytosolic [GTP] [K01596; EC 4.1.1.32]
- PCK2 (101098874): phosphoenolpyruvate carboxykinase [GTP], mitochondrial isoform X1 [K01596; EC 4.1.1.32]
- G6PC1 (723970): glucose-6-phosphatase [K01084; EC 3.1.3.9]
- G6PC2 (101085486): glucose-6-phosphatase 2 [K01084; EC 3.1.3.9]
- G6PC3 (101097770): glucose-6-phosphatase 3 isoform X1 [K01084; EC 3.1.3.9]
- IL7R (101100697): interleukin-7 receptor subunit alpha [K05072]
- KLF2 (111558264): LOW QUALITY PROTEIN: Krueppel-like factor 2 [K17845]
- S1PR1 (101091218): sphingosine 1-phosphate receptor 1 [K04288]
- S1PR4 (101083490): sphingosine 1-phosphate receptor 4 [K04293]
- RAG1 (101096264): V(D)J recombination-activating protein 1 [K10628; EC 2.3.2.27]
- RAG2 (101096513): V(D)J recombination-activating protein 2 [K10988]
- FBXO25 (101100125): F-box only protein 25 isoform X2 [K10305]
- FBXO32 (101083398): F-box only protein 32 [K10305]

[Compounds on the reference map, across all species]
ADP; AMP; L-Glutamate; D-Glucose; Phosphatidylinositol-3,4,5-trisphosphate

[Related pathways]
- Glycolysis / Gluconeogenesis; Citrate cycle (TCA cycle); Oxidative phosphorylation; MAPK signaling pathway; Cell cycle; Ubiquitin mediated proteolysis; Autophagy - animal; PI3K-Akt signaling pathway; Apoptosis; TGF-beta signaling pathway; JAK-STAT signaling pathway; Insulin signaling pathway

[References]
- Glauser DA and Schlegel W. The emerging role of FOXO transcription factors in pancreatic beta cells. J Endocrinol 193:195-207 (2007) doi:10.1677/JOE-06-0191
- van der Horst A and Burgering BM. Stressing the role of FoxO proteins in lifespan and disease. Nat Rev Mol Cell Biol 8:440-50 (2007) doi:10.1038/nrm2190
- Zhang X et al. Akt, FoxO and regulation of apoptosis. Biochim Biophys Acta 1813:1978-86 (2011) doi:10.1016/j.bbamcr.2011.03.010
- Eijkelenboom A and Burgering BM. FOXOs: signalling integrators for homeostasis maintenance. Nat Rev Mol Cell Biol 14:83-97 (2013) doi:10.1038/nrm3507
- Daitoku H and Fukamizu A. FOXO transcription factors in the regulatory networks of longevity. J Biochem 141:769-74 (2007) doi:10.1093/jb/mvm104
- Hedrick SM. The cunning little vixen: Foxo and the cycle of life and death. Nat Immunol 10:1057-63 (2009) doi:10.1038/ni.1784
- Coffer PJ and Burgering BM. Forkhead-box transcription factors and their role in the immune system. Nat Rev Immunol 4:889-99 (2004) doi:10.1038/nri1488
- Ro SH et al. FoxOs in neural stem cell fate decision. Arch Biochem Biophys 534:55-63 (2013) doi:10.1016/j.abb.2012.07.017
- Maiese K et al. OutFOXOing disease and disability: the therapeutic potential of targeting FoxO proteins. Trends Mol Med 14:219-27 (2008) doi:10.1016/j.molmed.2008.03.002
- Hagenbuchner J and Ausserlechner MJ. Mitochondria and FOXO3: breath or die. Front Physiol 4:147 (2013) doi:10.3389/fphys.2013.00147
- Maiese K et al. "Sly as a FOXO": new paths with Forkhead signaling in the brain. Curr Neurovasc Res 4:295-302 (2007) doi:10.2174/156720207782446306
- Oh HM et al. STAT3 protein interacts with Class O Forkhead transcription factors in the cytoplasm and regulates nuclear/cytoplasmic localization of FoxO1 and FoxO3a proteins in CD4(+) T cells. J Biol Chem 287:30436-43 (2012) doi:10.1074/jbc.M112.359661
- Huang H and Tindall DJ. Regulation of FOXO protein stability via ubiquitination and proteasome degradation. Biochim Biophys Acta 1813:1961-4 (2011) doi:10.1016/j.bbamcr.2011.01.007
- Greer EL and Brunet A. FOXO transcription factors at the interface between longevity and tumor suppression. Oncogene 24:7410-25 (2005) doi:10.1038/sj.onc.1209086
- Seoane J et al. Integration of Smad and forkhead pathways in the control of neuroepithelial and glioblastoma cell proliferation. Cell 117:211-23 (2004) doi:10.1016/S0092-8674(04)00298-3
- Yamagata K et al. Arginine methylation of FOXO transcription factors inhibits their phosphorylation by Akt. Mol Cell 32:221-31 (2008) doi:10.1016/j.molcel.2008.09.013
- van der Horst A et al. FOXO4 transcriptional activity is regulated by monoubiquitination and USP7/HAUSP. Nat Cell Biol 8:1064-73 (2006) doi:10.1038/ncb1469
- Zhang Y et al. FoxO family members in cancer. Cancer Biol Ther 12:253-9 (2011) doi:10.4161/cbt.12.4.15954
- Van Der Heide LP et al. The ins and outs of FoxO shuttling: mechanisms of FoxO translocation and transcriptional regulation. Biochem J 380:297-309 (2004) doi:10.1042/BJ20040167
